Peptide metabolism in Stenotrophomonas rhizophila PCA13
Subsystem of AGORA2 Stenotrophomonas rhizophila PCA13, a genome-scale metabolic model of Stenotrophomonas rhizophila PCA13, version 2.01. It holds 18 reactions and 6 genes.

1. Hydrolysis of L-alanyl-L-aspartate, EC 3.4.11.23
   L-alanyl-L-aspartate + H2O <=> L-alanine + L-aspartate  (cytosol)
   Genes: (g.245260.CDS.2720 or g.245260.CDS.1688) or g.245260.CDS.3758 or g.245260.CDS.812 or g.245260.CDS.3193 or g.245260.CDS.3417 or g.245260.CDS.3193

2. Hydrolysis of L-alanyl-L-glutamine, EC 3.4.11.23
   L-alanyl-L-glutamine + H2O <=> L-alanine + L-glutamine  (cytosol)
   Genes: (g.245260.CDS.1688 or g.245260.CDS.2720) or g.245260.CDS.3758 or g.245260.CDS.812 or g.245260.CDS.3193 or g.245260.CDS.3417 or g.245260.CDS.3193

3. Hydrolysis of L-alanyl-L-glutamate, EC 3.4.11.23
   L-alanyl-L-glutamate + H2O <=> L-alanine + L-glutamate  (cytosol)
   Genes: (g.245260.CDS.1688 or g.245260.CDS.2720) or g.245260.CDS.3758 or g.245260.CDS.812 or g.245260.CDS.3193 or g.245260.CDS.3417 or g.245260.CDS.3193

4. Hydrolysis of L-alanylglycine, EC 3.4.11.23
   L-alanylglycine + H2O <=> L-alanine + Glycine  (cytosol)
   Genes: (g.245260.CDS.1688 or g.245260.CDS.2720) or g.245260.CDS.3758 or g.245260.CDS.812 or g.245260.CDS.3193 or g.245260.CDS.3417 or g.245260.CDS.3193

5. Hydrolysis of L-alanyl-L-histidine, EC 3.4.11.23
   L-alanyl-L-histidine + H2O <=> L-alanine + L-histidine  (cytosol)
   Genes: (g.245260.CDS.2720 or g.245260.CDS.1688) or g.245260.CDS.3758 or g.245260.CDS.812 or g.245260.CDS.3193 or g.245260.CDS.3417 or g.245260.CDS.3193

6. Hydrolysis of L-alanyl-L-leucine, EC 3.4.11.23
   L-alanyl-L-leucine + H2O <=> L-alanine + L-leucine  (cytosol)
   Genes: (g.245260.CDS.1688 or g.245260.CDS.2720) or g.245260.CDS.3758 or g.245260.CDS.812 or g.245260.CDS.3193 or g.245260.CDS.3417 or g.245260.CDS.3193

7. Hydrolysis of L-alanyl-L-threonine, EC 3.4.11.23
   L-alanyl-L-threonine + H2O <=> L-alanine + L-threonine  (cytosol)
   Genes: (g.245260.CDS.1688 or g.245260.CDS.2720) or g.245260.CDS.3758 or g.245260.CDS.812 or g.245260.CDS.3193 or g.245260.CDS.3417 or g.245260.CDS.3193

8. Hydrolysis of L-methionyl-L-alanine, EC 3.4.11.23
   H2O + L-methionyl-L-alanine <=> L-alanine + L-methionine  (cytosol)
   Genes: (g.245260.CDS.1688 or g.245260.CDS.2720) or g.245260.CDS.3758 or g.245260.CDS.812 or g.245260.CDS.3193 or g.245260.CDS.3417 or g.245260.CDS.3193

9. Hydrolysis of Glycyl-L-methionine, EC 3.4.11.23
   Glycyl-L-methionine + H2O <=> Glycine + L-methionine  (cytosol)
   Genes: (g.245260.CDS.1688 or g.245260.CDS.2720) or g.245260.CDS.3758 or g.245260.CDS.812 or g.245260.CDS.3193 or g.245260.CDS.3417 or g.245260.CDS.3193

10. Hydrolysis of Glycyl-L-asparagine, EC 3.4.11.23
   Glycyl-L-asparagine + H2O <=> L-asparagine + Glycine  (cytosol)
   Genes: (g.245260.CDS.1688 or g.245260.CDS.2720) or g.245260.CDS.3758 or g.245260.CDS.812 or g.245260.CDS.3193 or g.245260.CDS.3417 or g.245260.CDS.3193

11. Hydrolysis of Glycyl-L-aspartate, EC 3.4.11.23
   Glycyl-L-aspartate + H2O <=> L-aspartate + Glycine  (cytosol)
   Genes: (g.245260.CDS.2720 or g.245260.CDS.1688) or g.245260.CDS.3758 or g.245260.CDS.812 or g.245260.CDS.3193 or g.245260.CDS.3417 or g.245260.CDS.3193

12. Hydrolysis of Glycyl-L-glutamine, EC 3.4.11.23
   Glycyl-L-glutamine + H2O <=> L-glutamine + Glycine  (cytosol)
   Genes: (g.245260.CDS.1688 or g.245260.CDS.2720) or g.245260.CDS.3758 or g.245260.CDS.812 or g.245260.CDS.3193 or g.245260.CDS.3417 or g.245260.CDS.3193

13. Hydrolysis of Glycyl-L-glutamate, EC 3.4.11.23
   Glycyl-L-glutamate + H2O <=> L-glutamate + Glycine  (cytosol)
   Genes: (g.245260.CDS.1688 or g.245260.CDS.2720) or g.245260.CDS.3758 or g.245260.CDS.812 or g.245260.CDS.3193 or g.245260.CDS.3417 or g.245260.CDS.3193

14. Hydrolysis of Glycylleucine, EC 3.4.11.2
   Glycylleucine + H2O <=> Glycine + L-leucine  (cytosol)
   Genes: (g.245260.CDS.1688 or g.245260.CDS.2720) or g.245260.CDS.3758 or g.245260.CDS.812 or g.245260.CDS.3193 or g.245260.CDS.3417 or g.245260.CDS.3193

15. Hydrolysis of Glycylphenylalanine, EC 3.4.11.2
   Glycylphenylalanine + H2O <=> Glycine + L-phenylalanine  (cytosol)
   Genes: (g.245260.CDS.2720 or g.245260.CDS.1688) or g.245260.CDS.3758 or g.245260.CDS.812 or g.245260.CDS.3193 or g.245260.CDS.3417 or g.245260.CDS.3193

16. Hydrolysis of Prolylglycine, EC 3.4.13.18
   Glycylproline + H2O <=> Glycine + L-proline  (cytosol)
   Genes: (g.245260.CDS.1688 or g.245260.CDS.2720) or g.245260.CDS.3758 or g.245260.CDS.812 or g.245260.CDS.3193 or g.245260.CDS.3417 or g.245260.CDS.3193

17. Hydrolysis of Glycyl-L-tyrosine, EC 3.4.11.23
   Glycyl-L-tyrosine + H2O <=> Glycine + L-tyrosine  (cytosol)
   Genes: (g.245260.CDS.1688 or g.245260.CDS.2720) or g.245260.CDS.3758 or g.245260.CDS.812 or g.245260.CDS.3193 or g.245260.CDS.3417 or g.245260.CDS.3193

18. Gly-Cys aminopeptidase
   Gly-Cys + H2O => L-cysteine + Glycine  (cytosol)
   Genes: (g.245260.CDS.1688 or g.245260.CDS.2720) or g.245260.CDS.3758 or g.245260.CDS.812 or g.245260.CDS.3193 or g.245260.CDS.3417 or g.245260.CDS.3193

Genes: g.245260.CDS.2720, g.245260.CDS.1688, g.245260.CDS.3758, g.245260.CDS.812, g.245260.CDS.3193, g.245260.CDS.3417